Organism: Mycolicibacterium agri. Proteins placed by automatic annotation (unreviewed entries).

Sub-pathway: L-ectoine from L-aspartate 4-semialdehyde
Step 1 of 3: diaminobutyrate--2-oxoglutarate transaminase (EC 2.6.1.76). Genes: ectB (CQY20_30450, A0A2A7MQT4)
  L-2,4-diaminobutanoate + 2-oxoglutarate = L-aspartate 4-semialdehyde + L-glutamate [RHEA:11160]
Step 2 of 3: diaminobutyrate acetyltransferase (EC 2.3.1.178). Genes: ectA (CQY20_30455, A0A2A7MPK8)
  L-2,4-diaminobutanoate + acetyl-CoA = (2S)-4-acetamido-2-aminobutanoate + CoA + H(+) [RHEA:16901]
Step 3 of 3: ectoine synthase (EC 4.2.1.108). Genes: ectC (CQY20_30445, A0A2A7MPR8)
  (2S)-4-acetamido-2-aminobutanoate = L-ectoine + H2O [RHEA:17281]

Pathway: ectoine biosynthesis (amine and polyamine biosynthesis) in Mycolicibacterium agri.
